A KEGG organism pathway
Organism: Diprion similis (Eukaryotes > Animals > Insects > Hymenoptera)
Projected from a reference pathway through KEGG orthologs, so not all of it need apply to this organism.

## Reaction sequence 1 (genes listed for only part of it)
(1) 1-Phosphatidyl-D-myo-inositol => 1-Phosphatidyl-1D-myo-inositol 4-phosphate. ATP + 1-Phosphatidyl-D-myo-inositol <=> ADP + 1-Phosphatidyl-1D-myo-inositol 4-phosphate (R03361, EC 2.7.1.67). Catalysed by phosphatidylinositol 4-kinase A: Pi4KIIIalpha (124407541); phosphatidylinositol 4-kinase type 2: Pi4KIIalpha (124413081); phosphatidylinositol 4-kinase B: fwd (124410044).
(2) 1-Phosphatidyl-1D-myo-inositol 4-phosphate => 1-Phosphatidyl-D-myo-inositol 4,5-bisphosphate. Reaction R03469. No gene is listed for this step.
(3) 1-Phosphatidyl-D-myo-inositol 4,5-bisphosphate => D-myo-Inositol 1,4,5-trisphosphate. 1-Phosphatidyl-D-myo-inositol 4,5-bisphosphate + H2O <=> D-myo-Inositol 1,4,5-trisphosphate + 1,2-Diacyl-sn-glycerol (R03435, EC 3.1.4.11). Catalysed by phosphatidylinositol phospholipase C, gamma-1: sl (124405392), 124406033; phosphatidylinositol phospholipase C, beta: Plc21C (124407782), 124412885, 124415913; phosphatidylinositol phospholipase C, epsilon: 124409163.
(4) D-myo-Inositol 1,4,5-trisphosphate => 1D-myo-Inositol 1,3,4,5-tetrakisphosphate. ATP + D-myo-Inositol 1,4,5-trisphosphate <=> ADP + 1D-myo-Inositol 1,3,4,5-tetrakisphosphate (R03433, EC 2.7.1.127). Catalysed by 1D-myo-inositol-triphosphate 3-kinase: IP3K1 (124410344).

## Reaction sequence 2 (genes listed for only part of it)
(1) 1D-myo-Inositol 1,3,4,5-tetrakisphosphate => 1D-myo-Inositol 1,3,4-trisphosphate. 1D-myo-Inositol 1,3,4,5-tetrakisphosphate + H2O <=> 1D-myo-Inositol 1,3,4-trisphosphate + Orthophosphate (R03430, EC 3.1.3.56). Catalysed by inositol polyphosphate 5-phosphatase INPP5J/K: 124410280.
(2) 1D-myo-Inositol 1,3,4-trisphosphate => D-myo-Inositol 3,4-bisphosphate. 1D-myo-Inositol 1,3,4-trisphosphate + H2O <=> D-myo-Inositol 3,4-bisphosphate + Orthophosphate (R03427, EC 3.1.3.57). Catalysed by inositol polyphosphate 1-phosphatase: Ipp (124409903).
(3) D-myo-Inositol 3,4-bisphosphate => 1D-myo-Inositol 3-phosphate. Reaction R04372. No gene is listed for this step.
(4) 1D-myo-Inositol 3-phosphate => myo-Inositol. 1D-myo-Inositol 3-phosphate + H2O <=> myo-Inositol + Orthophosphate (R01187, EC 3.1.3.25). Catalysed by myo-inositol-1(or 4)-monophosphatase: 124404481, 124407641, 124407642, 124407643, 124407644.

## Reaction sequence 3 (genes listed for only part of it)
(1) 1D-myo-Inositol 1,3,4-trisphosphate => 1D-myo-Inositol 1,3,4,6-tetrakisphosphate. ATP + 1D-myo-Inositol 1,3,4-trisphosphate <=> ADP + 1D-myo-Inositol 1,3,4,6-tetrakisphosphate (R03429, EC 2.7.1.159). Catalysed by inositol-1,3,4-trisphosphate 5/6-kinase / inositol-tetrakisphosphate 1-kinase: 124413248.
(2) 1D-myo-Inositol 1,3,4,6-tetrakisphosphate => 1D-myo-Inositol 1,3,4,5,6-pentakisphosphate. ATP + 1D-myo-Inositol 1,3,4,6-tetrakisphosphate <=> ADP + 1D-myo-Inositol 1,3,4,5,6-pentakisphosphate (R03478, EC 2.7.1.140). Catalysed by inositol-polyphosphate multikinase: Ipk2 (124412622).
(3) 1D-myo-Inositol 1,3,4,5,6-pentakisphosphate => Phytic acid. Reaction R05202. No gene is listed for this step.

## Further reactions
1-Phosphatidyl-D-myo-inositol => Inositol 1-phosphate. 1-Phosphatidyl-D-myo-inositol + H2O <=> Inositol 1-phosphate + 1,2-Diacyl-sn-glycerol (R03332, EC 3.1.4.11). Catalysed by phosphatidylinositol phospholipase C, gamma-1: sl, 124406033; phosphatidylinositol phospholipase C, beta: Plc21C, 124412885, 124415913; phosphatidylinositol phospholipase C, epsilon: 124409163.
Inositol 1-phosphate => myo-Inositol. Inositol 1-phosphate + H2O <=> myo-Inositol + Orthophosphate (R01185, EC 3.1.3.25). Catalysed by myo-inositol-1(or 4)-monophosphatase: 124404481, 124407641, 124407642, 124407643, 124407644.
3-Oxopropanoate => Acetyl-CoA. 3-Oxopropanoate + CoA + NAD+ <=> Acetyl-CoA + CO2 + NADH + H+ (R00705, EC 1.2.1.18, 1.2.1.27). Catalysed by malonate-semialdehyde dehydrogenase (acetylating) / methylmalonate-semialdehyde dehydrogenase: 124413444.
3-Oxopropanoate => Acetyl-CoA. 3-Oxopropanoate + CoA + NADP+ <=> Acetyl-CoA + CO2 + NADPH + H+ (R00706, EC 1.2.1.18). Catalysed by malonate-semialdehyde dehydrogenase (acetylating) / methylmalonate-semialdehyde dehydrogenase: 124413444.
Glycerone phosphate => D-Glyceraldehyde 3-phosphate. D-Glyceraldehyde 3-phosphate <=> Glycerone phosphate (R01015, EC 5.3.1.1). Catalysed by triosephosphate isomerase (TIM): Tpi (124409769).
myo-Inositol => D-Glucuronate. myo-Inositol + Oxygen <=> D-Glucuronate + H2O (R01184, EC 1.13.99.1). Catalysed by inositol oxygenase: Miox (124404075).
myo-Inositol => 1-Phosphatidyl-D-myo-inositol. CDP-diacylglycerol + myo-Inositol <=> CMP + 1-Phosphatidyl-D-myo-inositol (R01802, EC 2.7.8.11). Catalysed by CDP-diacylglycerol--inositol 3-phosphatidyltransferase: Pis (124407338).
1-Phosphatidyl-D-myo-inositol => 1-Phosphatidyl-1D-myo-inositol 3-phosphate. ATP + 1-Phosphatidyl-D-myo-inositol <=> ADP + 1-Phosphatidyl-1D-myo-inositol 3-phosphate (R03362, EC 2.7.1.137, 2.7.1.154). Catalysed by phosphatidylinositol 3-kinase: Pi3K59F (124413139); phosphatidylinositol-4-phosphate 3-kinase: Pi3K68D (124412313).
1-Phosphatidyl-1D-myo-inositol 3-phosphate => 1-Phosphatidyl-D-myo-inositol. 1-Phosphatidyl-1D-myo-inositol 3-phosphate + H2O <=> 1-Phosphatidyl-D-myo-inositol + Orthophosphate (R03363, EC 3.1.3.67). Catalysed by phosphatidylinositol-3,4,5-trisphosphate 3-phosphatase and dual-specificity protein phosphatase PTEN: Pten (124416431).
Phosphatidylinositol-3,4,5-trisphosphate => 1-Phosphatidyl-D-myo-inositol 4,5-bisphosphate. Phosphatidylinositol-3,4,5-trisphosphate + H2O <=> 1-Phosphatidyl-D-myo-inositol 4,5-bisphosphate + Orthophosphate (R04513, EC 3.1.3.67). Catalysed by phosphatidylinositol-3,4,5-trisphosphate 3-phosphatase and dual-specificity protein phosphatase PTEN: Pten.
1-Phosphatidyl-D-myo-inositol 4,5-bisphosphate => 1-Phosphatidyl-1D-myo-inositol 4-phosphate. 1-Phosphatidyl-D-myo-inositol 4,5-bisphosphate + H2O <=> 1-Phosphatidyl-1D-myo-inositol 4-phosphate + Orthophosphate (R04404, EC 3.1.3.36). Catalysed by inositol polyphosphate 5-phosphatase INPP5B/F: Ocrl (124414650); synaptojanin: Synj (124411014).
1-Phosphatidyl-1D-myo-inositol 4-phosphate => 1-Phosphatidyl-1D-myo-inositol 3,4-bisphosphate. ATP + 1-Phosphatidyl-1D-myo-inositol 4-phosphate <=> ADP + 1-Phosphatidyl-1D-myo-inositol 3,4-bisphosphate (R05795, EC 2.7.1.154). Catalysed by phosphatidylinositol-4-phosphate 3-kinase: Pi3K68D.
1-Phosphatidyl-1D-myo-inositol 3-phosphate => 1-Phosphatidyl-1D-myo-inositol 3,5-bisphosphate. ATP + 1-Phosphatidyl-1D-myo-inositol 3-phosphate <=> ADP + 1-Phosphatidyl-1D-myo-inositol 3,5-bisphosphate (R05802, EC 2.7.1.150). Catalysed by 1-phosphatidylinositol-3-phosphate 5-kinase: fab1 (124416559).
1-Phosphatidyl-1D-myo-inositol 3,5-bisphosphate => 1-Phosphatidyl-1D-myo-inositol 5-phosphate. 1-Phosphatidyl-1D-myo-inositol 3,5-bisphosphate + H2O <=> 1-Phosphatidyl-1D-myo-inositol 5-phosphate + Orthophosphate (R10928, EC 3.1.3.95). Catalysed by myotubularin-related protein 1/2: mtm (124407370); myotubularin-related protein 3/4: 124404096; myotubularin-related protein 6/7/8: Mtmr6 (124412140); myotubularin-related protein 14: EDTP (124411835).
1-Phosphatidyl-1D-myo-inositol 5-phosphate => 1-Phosphatidyl-D-myo-inositol 4,5-bisphosphate. ATP + 1-Phosphatidyl-1D-myo-inositol 5-phosphate <=> ADP + 1-Phosphatidyl-D-myo-inositol 4,5-bisphosphate (R05803, EC 2.7.1.149). Catalysed by 1-phosphatidylinositol-5-phosphate 4-kinase: PIP4K (124408585).
1-Phosphatidyl-D-myo-inositol 4,5-bisphosphate => Phosphatidylinositol-3,4,5-trisphosphate. ATP + 1-Phosphatidyl-D-myo-inositol 4,5-bisphosphate <=> ADP + Phosphatidylinositol-3,4,5-trisphosphate (R04545, EC 2.7.1.153). Catalysed by phosphatidylinositol-4,5-bisphosphate 3-kinase catalytic subunit alpha/beta/delta: Pi3K92E (124408161).
Phosphatidylinositol-3,4,5-trisphosphate => 1-Phosphatidyl-1D-myo-inositol 3,4-bisphosphate. Phosphatidylinositol-3,4,5-trisphosphate + H2O <=> 1-Phosphatidyl-1D-myo-inositol 3,4-bisphosphate + Orthophosphate (R09827, EC 3.1.3.36). Catalysed by inositol polyphosphate 5-phosphatase INPP5B/F: Ocrl; synaptojanin: Synj.
1-Phosphatidyl-1D-myo-inositol 3,5-bisphosphate => 1-Phosphatidyl-1D-myo-inositol 3-phosphate. 1-Phosphatidyl-1D-myo-inositol 3,5-bisphosphate + H2O <=> 1-Phosphatidyl-1D-myo-inositol 3-phosphate + Orthophosphate (R12124, EC 3.1.3.-). Catalysed by phosphatidylinositol 3,5-bisphosphate 5-phosphatase: FIG4 (124406629).
1-Phosphatidyl-1D-myo-inositol 4-phosphate => 1-Phosphatidyl-D-myo-inositol. 1-Phosphatidyl-1D-myo-inositol 4-phosphate + H2O <=> 1-Phosphatidyl-D-myo-inositol + Orthophosphate (R11680, EC 3.1.3.-). Catalysed by phosphatidylinositol 4-phosphatase: Sac1 (124406826); phosphatidylinositol 4-phosphatase: sp3 (124408916).
D-myo-Inositol 1,4,5-trisphosphate => 1D-myo-Inositol 1,4-bisphosphate. D-myo-Inositol 1,4,5-trisphosphate + H2O <=> 1D-myo-Inositol 1,4-bisphosphate + Orthophosphate (R03394, EC 3.1.3.56). Catalysed by inositol polyphosphate 5-phosphatase INPP5J/K: 124410280.
1D-myo-Inositol 1,4-bisphosphate => myo-Inositol 4-phosphate. 1D-myo-Inositol 1,4-bisphosphate + H2O <=> myo-Inositol 4-phosphate + Orthophosphate (R03393, EC 3.1.3.57). Catalysed by inositol polyphosphate 1-phosphatase: Ipp.
myo-Inositol 4-phosphate => myo-Inositol. myo-Inositol 4-phosphate + H2O <=> myo-Inositol + Orthophosphate (R01186, EC 3.1.3.25). Catalysed by myo-inositol-1(or 4)-monophosphatase: 124404481, 124407641, 124407642, 124407643, 124407644.
D-myo-Inositol 1,4,5-trisphosphate => 1D-myo-Inositol 1,4,5,6-tetrakisphosphate. ATP + D-myo-Inositol 1,4,5-trisphosphate <=> ADP + 1D-myo-Inositol 1,4,5,6-tetrakisphosphate (R05800, EC 2.7.1.151). Catalysed by inositol-polyphosphate multikinase: Ipk2.
1D-myo-Inositol 1,4,5,6-tetrakisphosphate => 1D-myo-Inositol 1,3,4,5,6-pentakisphosphate. ATP + 1D-myo-Inositol 1,4,5,6-tetrakisphosphate <=> ADP + 1D-myo-Inositol 1,3,4,5,6-pentakisphosphate (R05801, EC 2.7.1.151). Catalysed by inositol-polyphosphate multikinase: Ipk2.
1D-myo-Inositol 1,3,4,5-tetrakisphosphate => D-myo-Inositol 1,4,5-trisphosphate. 1D-myo-Inositol 1,3,4,5-tetrakisphosphate + H2O <=> D-myo-Inositol 1,4,5-trisphosphate + Orthophosphate (R03434, EC 3.1.3.62). Catalysed by multiple inositol-polyphosphate phosphatase / 2,3-bisphosphoglycerate 3-phosphatase: 124407253, 124413767, 124413768, 124414200.
1D-myo-Inositol 1,3,4-trisphosphate => 1D-myo-Inositol 1,3,4,5-tetrakisphosphate. ATP + 1D-myo-Inositol 1,3,4-trisphosphate <=> ADP + 1D-myo-Inositol 1,3,4,5-tetrakisphosphate (R03428, EC 2.7.1.159). Catalysed by inositol-1,3,4-trisphosphate 5/6-kinase / inositol-tetrakisphosphate 1-kinase: 124413248.
Phytic acid => 1-Diphosinositol pentakisphosphate. ATP + Phytic acid <=> ADP + 1-Diphosinositol pentakisphosphate (R05799, EC 2.7.4.24). Catalysed by inositol-hexakisphosphate/diphosphoinositol-pentakisphosphate 1-kinase: l(1)G0196 (124409819).
1-Diphosinositol pentakisphosphate => 1D-myo-Inositol 1,5-bis(diphosphate) 2,3,4,6-tetrakisphosphate. ATP + 1-Diphosinositol pentakisphosphate <=> ADP + 1D-myo-Inositol 1,5-bis(diphosphate) 2,3,4,6-tetrakisphosphate (R10548, EC 2.7.4.21). Catalysed by inositol-hexakisphosphate 5-kinase: Ip6k (124410511).
Phytic acid => 5-PP-InsP5. ATP + Phytic acid <=> ADP + 5-PP-InsP5 (R09087, EC 2.7.4.21). Catalysed by inositol-hexakisphosphate 5-kinase: Ip6k.
5-PP-InsP5 => 1D-myo-Inositol 1,5-bis(diphosphate) 2,3,4,6-tetrakisphosphate. ATP + 5-PP-InsP5 <=> ADP + 1D-myo-Inositol 1,5-bis(diphosphate) 2,3,4,6-tetrakisphosphate (R08964, EC 2.7.4.24). Catalysed by inositol-hexakisphosphate/diphosphoinositol-pentakisphosphate 1-kinase: l(1)G0196.
1D-myo-Inositol 3,4,5,6-tetrakisphosphate <=> 1D-myo-Inositol 1,3,4,5,6-pentakisphosphate. ATP + 1D-myo-Inositol 3,4,5,6-tetrakisphosphate <=> ADP + 1D-myo-Inositol 1,3,4,5,6-pentakisphosphate (R03479, EC 2.7.1.134). Catalysed by inositol-1,3,4-trisphosphate 5/6-kinase / inositol-tetrakisphosphate 1-kinase: 124413248.
D-Glucose 6-phosphate <=> 1D-myo-Inositol 3-phosphate (R07324, EC 5.5.1.4). Catalysed by myo-inositol-1-phosphate synthase: Inos (124414153).

This pathway is Inositol phosphate metabolism - Diprion similis.
KEGG pathway dsm00562
Class: Metabolism > Carbohydrate metabolism
